Isopentenyl diphosphate biosynthesis via DXP pathway in Photorhabdus khanii NC19

Class: Isoprenoid biosynthesis. Proteins placed by automatic annotation (unreviewed entries).

Sub-pathway: isopentenyl diphosphate from 1-deoxy-D-xylulose 5-phosphate
Step 1 of 6: 1-deoxy-D-xylulose-5-phosphate reductoisomerase (EC 1.1.1.267). Genes: dxr (PTE_00978, W3V965)
  2-C-methyl-D-erythritol 4-phosphate + NADP(+) = 1-deoxy-D-xylulose 5-phosphate + NADPH + H(+) [RHEA:13717]
Step 2 of 6: 2-C-methyl-D-erythritol 4-phosphate cytidylyltransferase (EC 2.7.7.60). Genes: ispD (PTE_03956, W3V161)
  2-C-methyl-D-erythritol 4-phosphate + CTP + H(+) = 4-CDP-2-C-methyl-D-erythritol + diphosphate [RHEA:13429]
Step 3 of 6: 4-(cytidine 5'-diphospho)-2-C-methyl-D-erythritol kinase (EC 2.7.1.148). Genes: ispE (PTE_02936, W3V5B0)
  4-CDP-2-C-methyl-D-erythritol + ATP = 4-CDP-2-C-methyl-D-erythritol 2-phosphate + ADP + H(+) [RHEA:18437]
Step 4 of 6: 2-C-methyl-D-erythritol 2,4-cyclodiphosphate synthase (EC 4.6.1.12). Genes: ispF (PTE_03957, W3V181)
  4-CDP-2-C-methyl-D-erythritol 2-phosphate = 2-C-methyl-D-erythritol 2,4-cyclic diphosphate + CMP [RHEA:23864]
Step 5 of 6: (E)-4-hydroxy-3-methylbut-2-enyl-diphosphate synthase (flavodoxin) (EC 1.17.7.3). Genes: ispG (PTE_00686, W3VC97)
  (2E)-4-hydroxy-3-methylbut-2-enyl diphosphate + oxidized [flavodoxin] + H2O + 2 H(+) = 2-C-methyl-D-erythritol 2,4-cyclic diphosphate + reduced [flavodoxin] [RHEA:43604]
Step 6 of 6: 4-hydroxy-3-methylbut-2-enyl diphosphate reductase (EC 1.17.7.4). Genes: ispH (PTE_01072, W3V927)
  isopentenyl diphosphate + 2 oxidized [2Fe-2S]-[ferredoxin] + H2O = (2E)-4-hydroxy-3-methylbut-2-enyl diphosphate + 2 reduced [2Fe-2S]-[ferredoxin] + 2 H(+) [RHEA:24488]
  dimethylallyl diphosphate + 2 oxidized [2Fe-2S]-[ferredoxin] + H2O = (2E)-4-hydroxy-3-methylbut-2-enyl diphosphate + 2 reduced [2Fe-2S]-[ferredoxin] + 2 H(+) [RHEA:24825]
